# Nucleotide metabolism > deoxynucleotides > salvage pathway > thymidylate kinase

Organism: Brassica rapa
Source: MapMan bin assignment (PLAZA 5.0)

Genes assigned to this bin (1):
- BraA10t43747Z

Identifier: 6.3.2.3
Parent bin: Nucleotide metabolism > deoxynucleotides > salvage pathway
